Cytoskeleton in muscle cells - Phalaenopsis equestris
KEGG pathway peq04820
Organism: Phalaenopsis equestris (Eukaryotes > Plants > Monocots > Orchid family)
Genes are placed on KEGG's reference pathway by orthology. The organism may not use every step.
Class: Cellular Processes > Cell motility

[Genes]
110026925: F-actin-capping protein subunit alpha isoform X1 [K10364]
110021345: probable F-actin-capping protein subunit beta [K10365]
110021941: enolase 2 [K01689; EC 4.2.1.11]
110022101: cytosolic enolase 3 [K01689; EC 4.2.1.11]
110022762: enolase 2-like [K01689; EC 4.2.1.11]
110023708: AMP deaminase [K01490; EC 3.5.4.6]
110026465: protein SAD1/UNC-84 domain protein 1-like [K19347]
110024077: LIM domain-containing protein WLIM1-like [K28541]
110024560: LIM domain-containing protein WLIM1 [K28541]
110032595: LIM domain-containing protein WLIM2b-like [K28541]
